Phax
Organism: Rattus norvegicus (translated from human by orthology)
Evidence: text mining, prediction, high-throughput screens or automatic expansion of pathway diagrams; not curated as such by hand
Identifier: Q63068
Protein name: Phosphorylated adapter RNA export protein

Text-mined or predicted regulation:
1. Transcription factors without a cited paper, each regulates transcription of Phax: A0A8I5ZMQ8 [ARACNe-GTEx, ENCODE-proximal, PAZAR, DoRothEA confidence D]; E2f4, Ets1, Fos, Foxa1, Mitf, Tfap2c [PAZAR, DoRothEA confidence D]
2. Phosphorylation at Ser14 by Csnk2a1 [PhosphoNetworks]
3. Phosphorylation at Ser16 by Csnk2a1 [PhosphoNetworks]
4. Phosphorylation at Ser18 by Csnk2a1 [PhosphoNetworks]
5. Phosphorylation at Ser60 by Csnk2a1 [PhosphoNetworks]
6. Phosphorylation at Ser68 by A6HQ28 [PhosphoNetworks]
7. Phosphorylation at Ser217 by Csnk2a1 [PhosphoNetworks]
8. Phosphorylation at Thr349 by Csnk2a1 [PhosphoNetworks]